# Phagosome - Indicator indicator (greater honeyguide)
KEGG pathway iin04145
Organism: Indicator indicator (greater honeyguide) (Eukaryotes > Animals > Birds > other Telluraves)
Genes are placed on KEGG's reference pathway by orthology. The organism may not use every step.
Only part of this genome's gene assignments is listed here.
Class: Cellular Processes > Transport and catabolism

## Interactions and regulation (reference wiring, genes placed by orthology)
  Key: -> activation, -| inhibition, => induced expression, =| repressed expression, --- binding, -+- dissociation, ..> indirect effect, -/- lost interaction, ... state change.
  the complex of EEA1 + RAB5A/RAB5C --- PIK3C3
  the complex of DYNC1H1/DYNC1I2/DYNC1I1 + RAB7A + RILP --- TUBB6 group (TUBB6, TUBB3, TUBB1, TUBB4B, 128967661 [TUBB], 128967670 [TUBB])

## Genes
  PIK3C3 (128979947): phosphatidylinositol 3-kinase [K00914; EC 2.7.1.137]
  PIKFYVE (128967334): 1-phosphatidylinositol-3-phosphate 5-kinase [K00921; EC 2.7.1.150]
  PIK3CB (128970641): phosphatidylinositol-4,5-bisphosphate 3-kinase catalytic subunit alpha/beta/delta [K00922; EC 2.7.1.153]
  PIK3CA (128970935): phosphatidylinositol-4,5-bisphosphate 3-kinase catalytic subunit alpha/beta/delta [K00922; EC 2.7.1.153]
  PIK3CD (128977418): phosphatidylinositol-4,5-bisphosphate 3-kinase catalytic subunit alpha/beta/delta [K00922; EC 2.7.1.153]
  CTSB (128968847): cathepsin B [K01363; EC 3.4.22.1]
  128978315: cathepsin L [K01365; EC 3.4.22.15]
  CTSL (128979213): cathepsin L [K01365; EC 3.4.22.15]
  DNM3 (128969355): dynamin 1/3 [K01528; EC 3.6.5.5]
  DNM1 (128976328): dynamin 1/3 [K01528; EC 3.6.5.5]
  ATP6V1H (128977152): V-type H+-transporting ATPase subunit H [K02144]
  ATP6V0D2 (128970371): V-type H+-transporting ATPase subunit d [K02146]
  ATP6V0D1 (128973265): V-type H+-transporting ATPase subunit d [K02146]
  ATP6V1B2 (128978727): V-type H+-transporting ATPase subunit B [K02147]
  ATP6V1B1 (128980411): V-type H+-transporting ATPase subunit B [K02147]
  ATP6V1C2 (128969171): V-type H+-transporting ATPase subunit C [K02148]
  ATP6V1C1 (128970208): V-type H+-transporting ATPase subunit C [K02148]
  ATP6V1D (128981354): V-type H+-transporting ATPase subunit D [K02149]
  ATP6V1E1 (128971209): V-type H+-transporting ATPase subunit E [K02150]
  ATP6V1F (128981020): V-type H+-transporting ATPase subunit F [K02151]
  ATP6V1G3 (128969531): V-type H+-transporting ATPase subunit G [K02152]
  ATP6V1G1 (128976222): V-type H+-transporting ATPase subunit G [K02152]
  128967815: V-type H+-transporting ATPase subunit e [K02153]
  ATP6V0E1 (128972988): V-type H+-transporting ATPase subunit e [K02153]
  ATP6V0A4 (128971355): V-type H+-transporting ATPase subunit a [K02154]
  TCIRG1 (128974127): V-type H+-transporting ATPase subunit a [K02154]
  ATP6V0A2 (128975666): V-type H+-transporting ATPase subunit a [K02154]
  ATP6V0A1 (128978761): V-type H+-transporting ATPase subunit a [K02154]
  PIK3R3 (128969723): phosphoinositide-3-kinase regulatory subunit alpha/beta/delta [K02649]
  PIK3R2 (128978213): phosphoinositide-3-kinase regulatory subunit alpha/beta/delta [K02649]
  PIK3R1 (128979761): phosphoinositide-3-kinase regulatory subunit alpha/beta/delta [K02649]
  ATP6V0B (128969477): V-type H+-transporting ATPase 21kDa proteolipid subunit [K03661]
  CFTR (128981058): cystic fibrosis transmembrane conductance regulator [K05031; EC 5.6.1.6]
  128968727: toll-like receptor 1 [K05398]
  128972381: actin beta/gamma 1 [K05692]
  ACTB (128974445): actin beta/gamma 1 [K05692]
  ACTG1 (128976555): actin beta/gamma 1 [K05692]
  ITGB1 (128973784): integrin beta 1 [K05719]
  SYK (128979548): spleen tyrosine kinase [K05855; EC 2.7.10.2]
  CD36 (128981246): CD36 antigen [K06259]
  ITGB2 (128966911): integrin beta 2 [K06464]
  ITGA2 (128979494): integrin alpha 2 [K06481]
  ITGAV (128966933): integrin alpha V [K06487]
  ITGB3 (128978615): integrin beta 3 [K06493]
  LAMP2 (128972434): lysosomal-associated membrane protein 1/2 [K06528]
  LAMP1 (128974801): lysosomal-associated membrane protein 1/2 [K06528]
  ITGB5 (128966877): integrin beta 5 [K06588]
  SEC61G (128969956): protein transport protein SEC61 subunit gamma and related proteins [K07342]
  128967661: tubulin beta [K07375]
  128967670: tubulin beta [K07375]
  TUBB6 (128967778): tubulin beta [K07375]
  TUBB3 (128973243): tubulin beta [K07375]
  TUBB1 (128975288): tubulin beta [K07375]
  TUBB4B (128976205): tubulin beta [K07375]
  RAC2 (128971327): Ras-related C3 botulinum toxin substrate 2 [K07860]
  RAB27A (128972009): Ras-related protein Rab-27A [K07885]
  RAB5A (128970080): Ras-related protein Rab-5A [K07887]
  RAB5C (128978758): Ras-related protein Rab-5C [K07889]
  RAB7A (128971571): Ras-related protein Rab-7A [K07897; EC 3.6.5.2]
  128973389: cytochrome b-245, alpha polypeptide [K08009]
  NCF2 (128969636): neutrophil cytosolic factor 2 [K08010]
  PIK3R4 (128969773): phosphoinositide-3-kinase, regulatory subunit 4 [K08333; EC 2.7.11.1]
  BECN1 (128978880): beclin [K08334]
  ATG7 (128971625): ubiquitin-like modifier-activating enzyme ATG7 [K08337]
  ATG5 (128975996): autophagy-related protein 5 [K08339]
  GABARAPL1 (128971353): GABA(A) receptor-associated protein [K08341]
  GABARAPL2 (128973344): GABA(A) receptor-associated protein [K08341]
  ATG4C (128969283): cysteine protease ATG4 [K08342; EC 3.4.22.-]
  ATG4B (128970500): cysteine protease ATG4 [K08342; EC 3.4.22.-]
  ATG4A (128972522): cysteine protease ATG4 [K08342; EC 3.4.22.-]
  ATG3 (128968386): ubiquitin-like-conjugating enzyme ATG3 [K08343]
  STX7 (128976010): syntaxin 7 [K08488]
  STX18 (128974828): syntaxin 18 [K08492]
  SNAP23 (128981342): synaptosomal-associated protein 23 [K08508]
  VAMP7 (128972485): vesicle-associated membrane protein 7 [K08515]
  SEC22B (128969463): vesicle transport protein SEC22 [K08517]
  SEC61B (128979802): protein transport protein SEC61 subunit beta [K09481]
  128980609: ficolin [K10104]
  TLR2 (128968433): toll-like receptor 2 [K10159]
  128968452: toll-like receptor 2 [K10159]
  DYNC1H1 (128981313): dynein cytoplasmic 1 heavy chain [K10413]
  DYNC1I2 (128967132): dynein cytoplasmic 1 intermediate chain [K10415]
  DYNC1I1 (128970132): dynein cytoplasmic 1 intermediate chain [K10415]
  DYNC2LI1 (128979008): dynein cytoplasmic 2 light intermediate chain [K10417]
  DYNLRB1 (128975137): dynein light chain roadblock-type [K10419]
  DYNLT3 (128968179): dynein light chain Tctex-type 1/3 [K10420]
  DYNLT1 (128978466): dynein light chain Tctex-type 1/3 [K10420]
  DCTN3 (128979264): dynactin 3 [K10425]
  DCTN4 (128972793): dynactin 4 [K10426]
  DCTN5 (128974364): dynactin 5 [K10427]
  DCTN6 (128975450): dynactin 6 [K10428]
  MAP1LC3B (128973294): microtubule-associated protein 1 light chain [K10435]
  MAP1LC3A (128980583): microtubule-associated protein 1 light chain [K10435]
  SEC61A1 (128971939): protein transport protein SEC61 subunit alpha [K10956]
  SEC61A2 (128981245): protein transport protein SEC61 subunit alpha [K10956]
  ANPEP (128972021): aminopeptidase N [K11140; EC 3.4.11.2]
  HGS (128976423): hepatocyte growth factor-regulated tyrosine kinase substrate [K12182]
  EEA1 (128971093): early endosome antigen 1 [K12478]
  NOS1 (128975777): nitric-oxide synthase, brain [K13240; EC 1.14.13.39]
  STX12 (128977788): syntaxin 12/13 [K13813]
  RILP (128976923): Rab-interacting lysosomal protein [K13883]
  SCARB1 (128975585): scavenger receptor class B, member 1 [K13885]
  ACTR1A (128968032): centractin [K16575]
  ACTR10 (128981431): actin-related protein 10 [K16576]
  THBS1 (128981761): thrombospondin 1 [K16857]
  ATG16L1 (128970922): autophagy-related protein 16-1 [K17890]
  RUBCN (128970630): run domain Beclin-1 interacting and cysteine-rich containing protein [K19330]
  RABGEF1 (128977016): Rab5 GDP/GTP exchange factor [K20131]
  OSBPL2 (128975126): oxysterol-binding protein-related protein 1/2 [K20174]
  VPS11 (128978003): vacuolar protein sorting-associated protein 11 [K20179]
  VPS16 (128974923): vacuolar protein sorting-associated protein 16 [K20180]
  VPS18 (128981484): vacuolar protein sorting-associated protein 18 [K20181]
  VPS39 (128966828): Vam6/Vps39-like protein vacuolar protein sorting-associated protein 39 [K20183]
  VPS41 (128969879): vacuolar protein sorting-associated protein 41 [K20184]
  MON1A (128971666): vacuolar fusion protein MON1 [K20195]
  UVRAG (128969201): UV radiation resistance-associated gene protein [K21249]
  CYBB (128969207): NADPH oxidase 2 [K21421; EC 1.-.-.-]
  HVCN1 (128975548): voltage-gated hydrogen channel 1 [K22644]
  128975212: bactericidal permeability-increasing protein [K25374]
  CCZ1 (128974366): vacuolar fusion protein CCZ1, animal type [K27045]
  GAPVD1 (128976306): GTPase-activating protein and VPS9 domain-containing protein 1 [K27566]
